MapMan bin: Vesicle trafficking > post-Golgi trafficking > clathrin coated vesicle (CCV) machinery > CCV plasma membrane detachment > dynamin (DRP2)
Species: Dioscorea dumetorum
Database: MapMan bin assignment (PLAZA 5.0)
Identifier: 22.3.1.9.1
Parent bin: Vesicle trafficking > post-Golgi trafficking > clathrin coated vesicle (CCV) machinery > CCV plasma membrane detachment

Genes assigned to this bin (5):
DDU506G0341, DDU500G0317, DDU825G0002, DDU327G0016, DDU825G0009
